# RNA polymerase - Chlorobium phaeobacteroides BS1
KEGG pathway cpb03020
Organism: Chlorobium phaeobacteroides BS1 (Prokaryotes > Bacteria > Chlorobiota > Chlorobium)
Projected from a reference pathway through KEGG orthologs, so not all of it need apply to this organism.
Class: Genetic Information Processing > Transcription

## Genes
* Cphamn1_0319: DNA-directed RNA polymerase, beta subunit [K03043; EC 2.7.7.6]
* Cphamn1_0320: DNA-directed RNA polymerase, beta' subunit [K03046; EC 2.7.7.6]
* Cphamn1_2269: DNA-directed RNA polymerase, alpha subunit [K03040; EC 2.7.7.6]
